2-deoxy-D-ribose 1-phosphate degradation in Persephonella hydrogeniphila

Class: Carbohydrate degradation. Proteins placed by automatic annotation (unreviewed entries).

Sub-pathway: D-glyceraldehyde 3-phosphate and acetaldehyde from 2-deoxy-alpha-D-ribose 1-phosphate
Step 2 of 2: deoxyribose-phosphate aldolase (EC 4.1.2.4). Genes: deoC (SAMN06265182_0793, A0A285NBC9)
  2-deoxy-D-ribose 5-phosphate = D-glyceraldehyde 3-phosphate + acetaldehyde [RHEA:12821]
